Stilbenoid, diarylheptanoid and gingerol biosynthesis - Papaver somniferum (opium poppy)
KEGG pathway psom00945
Organism: Papaver somniferum (opium poppy) (Eukaryotes > Plants > Eudicots > Poppy family)
Projected from a reference pathway through KEGG orthologs, so not all of it need apply to this organism.
Class: Metabolism > Biosynthesis of other secondary metabolites

Stilbenoids are a group of phenolic compounds, biosynthetically interrelated through their common origin from a C6-C2-C6 intermediate, such as resveratol found in grapes. Stilbenoids can also exist as glycosides (e.g., piceid). Combretastatins are potentially useful stilbenoid natural products with known antitumor activity. Diarylheptanoid is a compound group having phenyl rings at 1,7 positions of n-heptane (C6-C7-C6), such as curcumin found in the ginger family. [6]-Gingerol is a major active component of ginger and has diverse pharmacologic effects.

Reactions:
- Cinnamoyl-CoA => p-Coumaroyl-CoA. Cinnamoyl-CoA + [Reduced NADPH---hemoprotein reductase] + Oxygen <=> p-Coumaroyl-CoA + [Oxidized NADPH---hemoprotein reductase] + H2O (R08815, EC 1.14.14.91). Catalysed by trans-cinnamate 4-monooxygenase: 113310740, 113322609.
- p-Coumaroyl-CoA => 4-Coumaroylshikimate. p-Coumaroyl-CoA + Shikimate <=> CoA + 4-Coumaroylshikimate (R02416, EC 2.3.1.133). Catalysed by shikimate O-hydroxycinnamoyltransferase: 113274602, 113278289, 113299341, 113323848, 113328720, 113329080, 113339443, 113339791, 113339843, 113341730, 113342669, 113344094, 113352701, 113358604.
- 4-Coumaroylshikimate => 5-O-Caffeoylshikimic acid. 4-Coumaroylshikimate + [Reduced NADPH---hemoprotein reductase] + Oxygen <=> 5-O-Caffeoylshikimic acid + [Oxidized NADPH---hemoprotein reductase] + H2O (R06582, EC 1.14.14.96). Catalysed by 5-O-(4-coumaroyl)-D-quinate 3'-monooxygenase: 113298939, 113358675.
- 5-O-Caffeoylshikimic acid => Caffeoyl-CoA. 5-O-Caffeoylshikimic acid + CoA <=> Caffeoyl-CoA + Shikimate (R07433, EC 2.3.1.133). Catalysed by shikimate O-hydroxycinnamoyltransferase: 113274602, 113278289, 113299341, 113323848, 113328720, 113329080, 113339443, 113339791, 113339843, 113341730, 113342669, 113344094, 113352701, 113358604.
- Caffeoyl-CoA => Feruloyl-CoA. S-Adenosyl-L-methionine + Caffeoyl-CoA <=> S-Adenosyl-L-homocysteine + Feruloyl-CoA (R01942, EC 2.1.1.104). Catalysed by caffeoyl-CoA O-methyltransferase: 113277235, 113289540, 113298021, 113335757, 113335817, 113347633, 113347951, 113347957, 113347958, 113347959, 113349410, 113349416, 113349417, 113349418, 113352189, 113354106.
- p-Coumaroyl-CoA => p-Coumaroyl quinic acid. p-Coumaroyl-CoA + Quinate <=> CoA + p-Coumaroyl quinic acid (R07432, EC 2.3.1.133). Catalysed by shikimate O-hydroxycinnamoyltransferase: 113274602, 113278289, 113299341, 113323848, 113328720, 113329080, 113339443, 113339791, 113339843, 113341730, 113342669, 113344094, 113352701, 113358604.
- p-Coumaroyl quinic acid => Chlorogenate. p-Coumaroyl quinic acid + [Reduced NADPH---hemoprotein reductase] + Oxygen <=> Chlorogenate + [Oxidized NADPH---hemoprotein reductase] + H2O (R04342, EC 1.14.14.96). Catalysed by 5-O-(4-coumaroyl)-D-quinate 3'-monooxygenase: 113298939, 113358675.
- Chlorogenate => Caffeoyl-CoA. Caffeoyl-CoA + Quinate <=> CoA + Chlorogenate (R01945, EC 2.3.1.133). Catalysed by shikimate O-hydroxycinnamoyltransferase: 113274602, 113278289, 113299341, 113323848, 113328720, 113329080, 113339443, 113339791, 113339843, 113341730, 113342669, 113344094, 113352701, 113358604.

Compounds on the reference map, across all species:
p-Coumaroyl-CoA; Caffeoyl-CoA; Feruloyl-CoA; Cinnamoyl-CoA; Chlorogenate; Pinosylvin; 4-Coumaroylshikimate; Resveratrol; Piceatannol; Pterostilbene; 5-O-Caffeoylshikimic acid; Curcumin; [6]-Gingerol; p-Coumaroyl quinic acid; p-Coumaroyl-diketide-CoA; Feruloyl-diketide-CoA; Demethoxycurcumin; Bisdemethoxycurcumin; 1-(4-Hydroxyphenyl)-1-decene-3,5-dione; 1-(3,4-Dihydroxyphenyl)-1-decene-3,5-dione; 1-Dehydro-[6]-gingerdione; 5-Hydroxy-1-(4-hydroxyphenyl)-3-decanone; 1-(3,4-Dihydroxyphenyl)-5-hydroxy-3-decanone; Curcumin monoglucoside; Curcumin diglucoside; 4'-O-Methyl-trans-resveratrol

Related pathways:
- Phenylpropanoid biosynthesis
